UDP-alpha-D-xylose biosynthesis in Granulicella mallensis MP5ACTX8

Class: Nucleotide-sugar biosynthesis. Proteins placed by automatic annotation (unreviewed entries).

Other members. Genes: AciX8_1879 (G8NS07), AciX8_3529 (G8NXB7)
